UDP-N-acetyl-alpha-D-glucosamine biosynthesis in Torulaspora globosa

Class: Nucleotide-sugar biosynthesis. Proteins placed by automatic annotation (unreviewed entries).

Sub-pathway: N-acetyl-alpha-D-glucosamine 1-phosphate from alpha-D-glucosamine 6-phosphate (route I)
Step 1 of 2: glucosamine-phosphate N-acetyltransferase (EC 2.3.1.4). Genes: HG536_0B06430 (A0A7G3ZE39), HG537_0B06370 (A0A7H9HPT3)
  D-glucosamine 6-phosphate + acetyl-CoA = N-acetyl-D-glucosamine 6-phosphate + CoA + H(+) [RHEA:10292]
Step 2 of 2: phosphoacetylglucosamine mutase (EC 5.4.2.3). Genes: HG536_0H04690 (A0A7G3ZNK7), HG537_0G04730 (A0A7H9HWW7)
  N-acetyl-alpha-D-glucosamine 1-phosphate = N-acetyl-D-glucosamine 6-phosphate [RHEA:23804]

Sub-pathway: alpha-D-glucosamine 6-phosphate from D-fructose 6-phosphate
Step 1 of 1: glutamine--fructose-6-phosphate transaminase (isomerizing) (EC 2.6.1.16). Genes: HG536_0A04080 (A0A7G3ZAQ4), HG537_0A04030 (A0A7H9HLE9)
  D-fructose 6-phosphate + L-glutamine = D-glucosamine 6-phosphate + L-glutamate [RHEA:13237]
